Organism: Oropetium thomaeum
Source: MapMan bin assignment (PLAZA 5.0)

Genes assigned to this bin (1):
- Ot_Chr6_g01590

MapMan bin: External stimuli response > temperature > cold response > cold sensor (COLD1)
Identifier: 26.4.3.1
Parent bin: External stimuli response > temperature > cold response
